Organism: Veillonella dispar ATCC 17748. Proteins placed by automatic annotation (unreviewed entries).

Sub-pathway: D-glycero-alpha-D-manno-heptose 7-phosphate and D-glycero-beta-D-manno-heptose 7-phosphate from sedoheptulose 7-phosphate
Step 1 of 1: D-sedoheptulose-7-phosphate isomerase (EC 5.3.1.28). Genes: gmhA (VEIDISOL_01336, C4FRB3)
  2 D-sedoheptulose 7-phosphate = D-glycero-alpha-D-manno-heptose 7-phosphate + D-glycero-beta-D-manno-heptose 7-phosphate [RHEA:27489]

Pathway: D-glycero-D-manno-heptose 7-phosphate biosynthesis (carbohydrate biosynthesis) in Veillonella dispar ATCC 17748.
